MapMan bin: Protein modification > glycosylation > N-linked glycosylation > oligosaccharyl transferase (OST) complex > component OST3/6
Species: Amborella trichopoda
Database: MapMan bin assignment (PLAZA 5.0)
Identifier: 18.1.1.5.3
Parent bin: Protein modification > glycosylation > N-linked glycosylation > oligosaccharyl transferase (OST) complex

Genes assigned to this bin (1):
- ATR0109G031
